XMP biosynthesis via de novo pathway in Companilactobacillus suantsaicola

Class: Purine metabolism. Proteins placed by automatic annotation (unreviewed entries).

Sub-pathway: XMP from IMP
Step 1 of 1: IMP dehydrogenase (EC 1.1.1.205). Genes: guaB (EGT49_11020, A0A4Z0JGW0)
  IMP + NAD(+) + H2O = XMP + NADH + H(+) [RHEA:11708]
